Pyruvate fermentation to lactate in Salinibacterium amurskyense

Class: Fermentation. Proteins placed by automatic annotation (unreviewed entries).

Sub-pathway: (S)-lactate from pyruvate
Step 1 of 1: L-lactate dehydrogenase (EC 1.1.1.27). Genes: ldh (CLV85_2330, A0A2M9D3J5)
  (S)-lactate + NAD(+) = pyruvate + NADH + H(+) [RHEA:23444]
